A KEGG organism pathway
Organism: Citricoccus sp. SGAir0253 (Prokaryotes > Bacteria > Actinomycetota > Citricoccus)
Derived from the reference map by orthology, which does not show that the pathway is active here.

Reaction sequence 1:
1) Carbamoyl phosphate + L-Ornithine => L-Citrulline. Carbamoyl phosphate + L-Ornithine <=> Orthophosphate + L-Citrulline (R01398, EC 2.1.3.3). Catalysed by ornithine carbamoyltransferase: argF (E7744_05880).
2) L-Citrulline + L-Aspartate => N-(L-Arginino)succinate. ATP + L-Citrulline + L-Aspartate <=> AMP + Diphosphate + N-(L-Arginino)succinate (R01954, EC 6.3.4.5). Catalysed by argininosuccinate synthase: E7744_05905.
3) N-(L-Arginino)succinate => L-Arginine + Fumarate. N-(L-Arginino)succinate <=> Fumarate + L-Arginine (R01086, EC 4.3.2.1). Catalysed by argininosuccinate lyase: argH (E7744_05910).

Reaction sequence 2 (genes listed for only part of it):
1) L-Glutamate => N-Acetyl-L-glutamate. Acetyl-CoA + L-Glutamate <=> CoA + N-Acetyl-L-glutamate (R00259, EC 2.3.1.1). Catalysed by amino-acid N-acetyltransferase: E7744_00380.
2) N-Acetyl-L-glutamate => N-Acetyl-L-glutamate 5-phosphate. ATP + N-Acetyl-L-glutamate <=> ADP + N-Acetyl-L-glutamate 5-phosphate (R02649, EC 2.7.2.8). Catalysed by acetylglutamate kinase: argB (E7744_05870).
3) N-Acetyl-L-glutamate 5-phosphate => N-Acetyl-L-glutamate 5-semialdehyde. N-Acetyl-L-glutamate 5-semialdehyde + Orthophosphate + NADP+ <=> N-Acetyl-L-glutamate 5-phosphate + NADPH + H+ (R03443, EC 1.2.1.38). Catalysed by N-acetyl-gamma-glutamyl-phosphate reductase: E7744_05860.
4) N-Acetyl-L-glutamate 5-semialdehyde => N-Acetylornithine. N-Acetylornithine + 2-Oxoglutarate <=> N-Acetyl-L-glutamate 5-semialdehyde + L-Glutamate (R02283, EC 2.6.1.11). Catalysed by acetylornithine/N-succinyldiaminopimelate aminotransferase: E7744_05875.
5) N-Acetylornithine + Carbamoyl phosphate => N-Acetyl-L-citrulline. Reaction R07245. No gene is listed for this step.
6) N-Acetyl-L-citrulline => L-Citrulline. Reaction R09107. No gene is listed for this step.
7) L-Citrulline + L-Aspartate => N-(L-Arginino)succinate. Reaction R01954 (E7744_05905), as in step 2 of reaction sequence 1.
8) N-(L-Arginino)succinate => L-Arginine + Fumarate. Reaction R01086 (argH), as in step 3 of reaction sequence 1.

Reaction sequence 3 (genes listed for only part of it):
1) Ammonia => L-Glutamine. ATP + L-Glutamate + Ammonia <=> ADP + Orthophosphate + L-Glutamine (R00253, EC 6.3.1.2). Catalysed by glutamine synthetase: glnA (E7744_06355), glnA (E7744_06370).
2) L-Glutamine => Carbamoyl phosphate. 2 ATP + L-Glutamine + HCO3- + H2O <=> 2 ADP + Orthophosphate + L-Glutamate + Carbamoyl phosphate (R00575, EC 6.3.5.5). Catalysed by carbamoyl-phosphate synthase large subunit: carB (E7744_06795); carbamoyl-phosphate synthase small subunit: carA (E7744_06790).
3) Carbamoyl phosphate => L-Citrulline. Reaction R01398 (argF), as in step 1 of reaction sequence 1.
4) L-Citrulline => N-(L-Arginino)succinate. Reaction R01954 (E7744_05905), as in step 2 of reaction sequence 1.
5) N-(L-Arginino)succinate => L-Arginine. Reaction R01086 (argH), as in step 3 of reaction sequence 1.
6) L-Arginine => CO2 + Ammonia. Reaction R13308. No gene is listed for this step.

Further reactions:
- L-Glutamate <=> Ammonia. L-Glutamate + NADP+ + H2O <=> 2-Oxoglutarate + Ammonia + NADPH + H+ (R00248, EC 1.4.1.4). Catalysed by glutamate dehydrogenase (NADP+): E7744_11780.
- L-Glutamine => Ammonia. L-Glutamine + H2O <=> L-Glutamate + Ammonia (R00256, EC 3.5.1.2, 6.3.5.5). Catalysed by carbamoyl-phosphate synthase large subunit: carB; carbamoyl-phosphate synthase small subunit: carA; phosphoribosylformylglycinamidine synthase subunit PurQ / glutaminase: purQ (E7744_13510).
- 2-Oxoglutarate => L-Glutamate. L-Alanine + 2-Oxoglutarate <=> Pyruvate + L-Glutamate (R00258, EC 2.6.1.2). Catalysed by alanine-synthesizing transaminase: E7744_04885.
- 2-Oxoglutarate => L-Glutamate. L-Aspartate + 2-Oxoglutarate <=> Oxaloacetate + L-Glutamate (R00355, EC 2.6.1.1). Catalysed by aspartate aminotransferase: E7744_03885.

Name of this pathway: Arginine biosynthesis - Citricoccus sp. SGAir0253
KEGG pathway cig00220
Class: Metabolism > Amino acid metabolism

Modules complete in this genome:
- Arginine biosynthesis, ornithine => arginine (M00844)
